DTTP biosynthesis in Nocardia arthritidis

Class: Pyrimidine metabolism. Proteins placed by automatic annotation (unreviewed entries).

Member: thymidylate synthase (EC 2.1.1.45). Genes: thyA (F5544_40330, A0A6G9YRN5)
  dUMP + (6R)-5,10-methylene-5,6,7,8-tetrahydrofolate = 7,8-dihydrofolate + dTMP [RHEA:12104]
